Lj4g3v1140670 targets
Lotus japonicus, PlantRegMap

Method: promoter motif matches that lie in conserved elements or pass the FunTFBS conservation filter

Targets with a functional binding site (FunTFBS) (49):
Lj0g3v0015069, Lj0g3v0024699, Lj0g3v0032689, Lj0g3v0050369, Lj0g3v0062029, Lj0g3v0070969, Lj0g3v0071429, Lj0g3v0079189, Lj0g3v0082949, Lj0g3v0101369, Lj0g3v0115119, Lj0g3v0144859, Lj0g3v0156559, Lj0g3v0166139, Lj0g3v0177419, Lj0g3v0177429, Lj0g3v0245559, Lj0g3v0245569, Lj0g3v0251809, Lj0g3v0259429, Lj0g3v0260219, Lj0g3v0275349, Lj0g3v0289549, Lj0g3v0298939, Lj0g3v0317149,
Lj0g3v0341929, Lj0g3v0349009, Lj0g3v0352589, Lj1g3v0672500, Lj1g3v1911660, Lj1g3v4779480, Lj2g3v1058050, Lj2g3v1069170, Lj2g3v1351580, Lj3g3v0290250, Lj3g3v1238910, Lj3g3v1311750, Lj3g3v2848950, Lj4g3v0189890, Lj4g3v0451120, Lj4g3v1108100, Lj4g3v1947720, Lj5g3v1016910, Lj5g3v1303530, Lj5g3v1427730, Lj6g3v0920960, Lj6g3v2006500, Lj6g3v2042990, Lj6g3v2043000

Targets with a motif in a conserved element (382):
Lj0g3v0009119, Lj0g3v0011469, Lj0g3v0012669, Lj0g3v0012679, Lj0g3v0012689, Lj0g3v0047369, Lj0g3v0050699, Lj0g3v0058229, Lj0g3v0058269, Lj0g3v0062459, Lj0g3v0069139, Lj0g3v0080569, Lj0g3v0082649, Lj0g3v0084159, Lj0g3v0084199, Lj0g3v0093839, Lj0g3v0096859, Lj0g3v0099789, Lj0g3v0099799, Lj0g3v0101519, Lj0g3v0102869, Lj0g3v0109359, Lj0g3v0155859, Lj0g3v0187509, Lj0g3v0190409,
Lj0g3v0190969, Lj0g3v0208279, Lj0g3v0208749, Lj0g3v0208759, Lj0g3v0214869, Lj0g3v0216559, Lj0g3v0221949, Lj0g3v0250299, Lj0g3v0252149, Lj0g3v0252189, Lj0g3v0259349, Lj0g3v0266019, Lj0g3v0266029, Lj0g3v0267029, Lj0g3v0267039, Lj0g3v0267849, Lj0g3v0267859, Lj0g3v0267869, Lj0g3v0267909, Lj0g3v0276369, Lj0g3v0289379, Lj0g3v0289959, Lj0g3v0291129, Lj0g3v0291259, Lj0g3v0291429,
Lj0g3v0292649, Lj0g3v0292949, Lj0g3v0294119, Lj0g3v0294129, Lj0g3v0294449, Lj0g3v0294629, Lj0g3v0294639, Lj0g3v0294679, Lj0g3v0296129, Lj0g3v0296989, Lj0g3v0297429, Lj0g3v0297449, Lj0g3v0297609, Lj0g3v0298109, Lj0g3v0298639, Lj0g3v0299429, Lj0g3v0300009, Lj0g3v0300469, Lj0g3v0300519, Lj0g3v0300869, Lj0g3v0301759, Lj0g3v0302599, Lj0g3v0303519, Lj0g3v0303829, Lj0g3v0305179,
Lj0g3v0305379, Lj0g3v0306589, Lj0g3v0307839, Lj0g3v0308279, Lj0g3v0308359, Lj0g3v0308499, Lj0g3v0308509, Lj0g3v0308619, Lj0g3v0309209, Lj0g3v0309719, Lj0g3v0309819, Lj0g3v0310189, Lj0g3v0311079, Lj0g3v0311549, Lj0g3v0311969, Lj0g3v0312449, Lj0g3v0312989, Lj0g3v0313079, Lj0g3v0313389, Lj0g3v0313599, Lj0g3v0314399, Lj0g3v0316189, Lj0g3v0316229, Lj0g3v0316429, Lj0g3v0316689,
Lj0g3v0316699, Lj0g3v0316709, Lj0g3v0316899, Lj0g3v0317039, Lj0g3v0317389, Lj0g3v0318209, Lj0g3v0318389, Lj0g3v0318489, Lj0g3v0318799, Lj0g3v0319269, Lj0g3v0319409, Lj0g3v0319539, Lj0g3v0319679, Lj0g3v0320289, Lj0g3v0320519, Lj0g3v0320799, Lj0g3v0322379, Lj0g3v0322409, Lj0g3v0323499, Lj0g3v0323549, Lj0g3v0323679, Lj0g3v0325199, Lj0g3v0325819, Lj0g3v0325979, Lj0g3v0326389,
Lj0g3v0326799, Lj0g3v0327539, Lj0g3v0327549, Lj0g3v0327559, Lj0g3v0327759, Lj0g3v0328159, Lj0g3v0331359, Lj0g3v0331389, Lj0g3v0331979, Lj0g3v0331999, Lj0g3v0332329, Lj0g3v0332629, Lj0g3v0332879, Lj0g3v0333729, Lj0g3v0334449, Lj0g3v0335389, Lj0g3v0335569, Lj0g3v0336059, Lj0g3v0336129, Lj0g3v0336159, Lj0g3v0336169, Lj0g3v0336649, Lj0g3v0336729, Lj0g3v0337739, Lj0g3v0337849,
Lj0g3v0338509, Lj0g3v0338569, Lj0g3v0338679, Lj0g3v0338849, Lj0g3v0339009, Lj0g3v0339819, Lj0g3v0339919, Lj0g3v0339929, Lj0g3v0340189, Lj0g3v0340329, Lj0g3v0340379, Lj0g3v0340479, Lj0g3v0343719, Lj0g3v0345419, Lj0g3v0345649, Lj0g3v0345949, Lj0g3v0346079, Lj0g3v0346119, Lj0g3v0346549, Lj0g3v0346679, Lj0g3v0347769, Lj0g3v0348339, Lj0g3v0349229, Lj0g3v0349769, Lj0g3v0350049,
Lj0g3v0350309, Lj0g3v0350369, Lj0g3v0350569, Lj0g3v0351869, Lj0g3v0352279, Lj0g3v0353909, Lj0g3v0354309, Lj0g3v0355069, Lj0g3v0355079, Lj0g3v0355579, Lj0g3v0355609, Lj0g3v0355819, Lj0g3v0356299, Lj0g3v0356529, Lj0g3v0357069, Lj0g3v0358429, Lj0g3v0359039, Lj0g3v0359539, Lj0g3v0359579, Lj0g3v0359589, Lj0g3v0360019, Lj0g3v0361009, Lj0g3v0361269, Lj0g3v0361669, Lj0g3v0362849,
Lj0g3v0363009, Lj0g3v0363369, Lj0g3v0363579, Lj0g3v0363769, Lj1g3v0128870, Lj1g3v0129330, Lj1g3v0129340, Lj1g3v0129370, Lj1g3v0129390, Lj1g3v0129960, Lj1g3v0129990, Lj1g3v0130040, Lj1g3v0651860, Lj1g3v0695100, Lj1g3v1290370, Lj1g3v1386920, Lj1g3v2035130, Lj1g3v2313180, Lj1g3v2315390, Lj1g3v2471290, Lj1g3v2625950, Lj1g3v2920600, Lj1g3v2975970, Lj1g3v2975980, Lj1g3v3024170,
Lj1g3v3318580, Lj1g3v3478250, Lj1g3v3716570, Lj1g3v3716590, Lj1g3v3716620, Lj1g3v3716640, Lj1g3v3716950, Lj1g3v3906720, Lj1g3v4276580, Lj1g3v4316350, Lj1g3v4382260, Lj1g3v4446590, Lj1g3v4729150, Lj1g3v4752500, Lj1g3v4764680.2, Lj1g3v4804090, Lj1g3v4831840, Lj1g3v4899060, Lj1g3v5038220, Lj2g3v0253500, Lj2g3v0360360, Lj2g3v1155340, Lj2g3v1455420, Lj2g3v1455440, Lj2g3v1468000,
Lj2g3v1468010, Lj2g3v1495080, Lj2g3v1549820, Lj2g3v1549830, Lj2g3v1670960, Lj2g3v1915590, Lj2g3v1968260, Lj2g3v1984140, Lj2g3v1985270, Lj2g3v1985280, Lj2g3v1985290, Lj2g3v2002530, Lj2g3v2113110, Lj2g3v2124910, Lj2g3v2125240, Lj2g3v2125250, Lj2g3v2125270, Lj2g3v2125280, Lj2g3v2125790, Lj2g3v2125830, Lj2g3v2266450, Lj2g3v2510050, Lj2g3v2556910, Lj2g3v2572330, Lj2g3v2586660,
Lj3g3v0044250, Lj3g3v0044330, Lj3g3v0428430, Lj3g3v0428540, Lj3g3v0461440, Lj3g3v0461550, Lj3g3v0488310, Lj3g3v0906970, Lj3g3v1113010, Lj3g3v1182270, Lj3g3v1295710, Lj3g3v1451440, Lj3g3v1957950, Lj3g3v1983450, Lj3g3v1983460, Lj3g3v2027440, Lj3g3v2362140, Lj3g3v2414280, Lj3g3v2576100, Lj3g3v2740680, Lj3g3v2823270, Lj3g3v2838430, Lj3g3v3056700, Lj3g3v3451360, Lj3g3v3627880,
Lj3g3v3628910, Lj3g3v3640130, Lj4g3v0070710, Lj4g3v0073760, Lj4g3v0073810, Lj4g3v0073820, Lj4g3v0073840, Lj4g3v0176450, Lj4g3v0336820, Lj4g3v0338160, Lj4g3v0343300, Lj4g3v0343310, Lj4g3v0353440, Lj4g3v0447890, Lj4g3v0473540, Lj4g3v0473550, Lj4g3v0473640, Lj4g3v0473880, Lj4g3v0484060, Lj4g3v0484300, Lj4g3v0620450, Lj4g3v0632220, Lj4g3v0668140, Lj4g3v1153020, Lj4g3v1153030,
Lj4g3v1153040, Lj4g3v1774830, Lj4g3v2139520, Lj4g3v2227880, Lj4g3v2295590, Lj4g3v2580370, Lj4g3v2628730, Lj4g3v2690710, Lj4g3v2691880, Lj4g3v2754220, Lj4g3v2801760, Lj5g3v0122060, Lj5g3v0878410, Lj5g3v0998620, Lj5g3v1171060, Lj5g3v1171080, Lj5g3v1171090, Lj5g3v1177020, Lj5g3v1201220, Lj5g3v1665190, Lj5g3v1770490, Lj5g3v1813900, Lj5g3v1849530, Lj5g3v1849560, Lj5g3v1849760,
Lj5g3v1850180, Lj5g3v1850250, Lj5g3v1851680, Lj5g3v1853200, Lj5g3v2013870, Lj5g3v2046130, Lj5g3v2152820, Lj5g3v2152850, Lj5g3v2298220, Lj6g3v0217080, Lj6g3v0412680, Lj6g3v0497320, Lj6g3v0647490, Lj6g3v0759000, Lj6g3v0927170, Lj6g3v0984700, Lj6g3v1093570, Lj6g3v1201190, Lj6g3v1318600, Lj6g3v1412730, Lj6g3v1549220, Lj6g3v1675410, Lj6g3v1692700, Lj6g3v1693790, Lj6g3v1693840,
Lj6g3v1693850, Lj6g3v1693870, Lj6g3v1984430, Lj6g3v2043200, Lj6g3v2218740, Lj6g3v2245590, Lj6g3v2274810
